Organism: Eubacterium callanderi. Proteins placed by automatic annotation (unreviewed entries).

Sub-pathway: L-cysteine from L-serine
Step 2 of 2: cysteine synthase (EC 2.5.1.47). Genes: ELI_3635 (E3GG51), ELI_0125 (E3GHJ2)
  O-acetyl-L-serine + hydrogen sulfide = L-cysteine + acetate [RHEA:14829]

Pathway: L-cysteine biosynthesis (amino-acid biosynthesis) in Eubacterium callanderi.
